Gut microbiome atlas model msp_1039: Steroid hormone biosynthesis
Organism: unclassified Ruminococcaceae (metagenomic species pangenome msp_1039)
5 reactions.
The model file names no subsystems; reactions are grouped by the subsystem or pathway that their identifiers have in BiGG, VMH, KEGG or MetaCyc, so a group may be only a fragment of its pathway.

1. Estrone 3-sulfate sulfohydrolase, EC 3.1.6.1
   H2O + Estrone 3-sulfate => Sulfate + H+ + Estrone  (cytosol)

2. Cortolone:NAD+ oxidoreductase, EC 1.1.1.53
   NADH + H+ + Urocortisone => NAD + Cortolone  (cytosol)

3. Cortol:NAD+ oxidoreductase, EC 1.1.1.53
   NADH + H+ + Urocortisol => NAD + Cortol  (cytosol)

4. 3alpha,20alpha,21-Trihydroxy-5beta-pregnane-11-one:NAD+, EC 1.1.1.53
   NADH + H+ + 5beta-Pregnane-3alpha,21-diol-11,20-dione => NAD + 3alpha,20alpha,21-Trihydroxy-5beta-pregnane-11-one  (cytosol)

5. Pregnanediol:NAD+ oxidoreductase, EC 1.1.1.53
   NADH + H+ + 3alpha-Hydroxy-5beta-pregnane-20-one => NAD + Diol  (cytosol)